# Cell cycle organisation > mitosis and meiosis > meiotic recombination > meiotic double strand break initiation > meiotic topoisomerase-VI complex > component b/MTOP6b

Organism: Vanilla planifolia
Source: MapMan bin assignment (PLAZA 5.0)

Genes assigned to this bin (1):
- HPP92_021828

Identifier: 13.3.5.2.1.2
Parent bin: Cell cycle organisation > mitosis and meiosis > meiotic recombination > meiotic double strand break initiation > meiotic topoisomerase-VI complex
